MapMan bin: DNA damage response > homologous recombination repair (HR) > Smc5-Smc6 complex
Species: Cucumis sativus
Database: MapMan bin assignment (MapMan store resource 536)
Identifier: 14.3.4
Parent bin: DNA damage response > homologous recombination repair (HR)
Child terms with annotated genes: DNA damage response > homologous recombination repair (HR) > Smc5-Smc6 complex > NSE2-SMC5-SMC6 subcomplex (3); DNA damage response > homologous recombination repair (HR) > Smc5-Smc6 complex > NSE1-NSE3-NSE4 subcomplex (3); DNA damage response > homologous recombination repair (HR) > Smc5-Smc6 complex > NSE5-NSE6 subcomplex (2)

DNA damage response > homologous recombination repair (HR) > Smc5-Smc6 complex > NSE2-SMC5-SMC6 subcomplex (3):
csav3_4g004020, csav3_4g033370, csav3_7g030750

DNA damage response > homologous recombination repair (HR) > Smc5-Smc6 complex > NSE1-NSE3-NSE4 subcomplex (3):
- csav3_4g017330
- csav3_2g029710
- csav3_1g042360

DNA damage response > homologous recombination repair (HR) > Smc5-Smc6 complex > NSE5-NSE6 subcomplex (2):
csav3_1g012630 csav3_1g013150
